Galactose metabolism in Halobacillus locisalis

Class: Carbohydrate metabolism. Proteins placed by automatic annotation (unreviewed entries).

Member: UDP-glucose 4-epimerase (EC 5.1.3.2). Genes: galE (H0266_15400, A0A838CWJ3)
  UDP-alpha-D-glucose = UDP-alpha-D-galactose [RHEA:22168]
